Glyoxylate cycle in Tranquillimonas rosea

Class: Carbohydrate metabolism. Proteins placed by automatic annotation (unreviewed entries).

Sub-pathway: (S)-malate from isocitrate
Step 2 of 2: malate synthase (EC 2.3.3.9). Genes: glcB (SAMN04490244_11351, A0A1H9WVG7)
  glyoxylate + acetyl-CoA + H2O = (S)-malate + CoA + H(+) [RHEA:18181]
